L-arabinan degradation in Streptomonospora litoralis

Class: Glycan metabolism. Proteins placed by automatic annotation (unreviewed entries).

Other members. Genes: abn-ts (EKD16_15880, A0A4P6Q2R8)
